L-arginine degradation via ADI pathway in Carnobacterium maltaromaticum LMA28

Class: Amino-acid degradation. Proteins placed by automatic annotation (unreviewed entries).

Sub-pathway: carbamoyl phosphate from L-arginine
Step 1 of 2: arginine deiminase (EC 3.5.3.6). Genes: arcA (BN424_272, K8E1U0)
  L-arginine + H2O = L-citrulline + NH4(+) [RHEA:19597]
